Fatty acids biosynthesis in Hypericibacter adhaerens R5959

Genome GCF_008728835.1 (Alphaproteobacteria); 15 of 15 orthologous groups present.

- AccA, Acetyl-CoA carboxylase alpha subunit (COG0825; EC 6.4.1.2): FRZ61_RS21160 (WP_151119597.1, 318 aa)
  hydrogencarbonate + acetyl-CoA + ATP = malonyl-CoA + ADP + phosphate + H(+)
- AccB, Biotin carboxyl carrier protein (COG0511): FRZ61_RS07100 (WP_151116076.1, 150 aa)
- AccC, Biotin carboxylase (COG0439; EC 6.3.4.14): FRZ61_RS04180 (WP_151115121.1, 428 aa), FRZ61_RS07095 (WP_151116074.1, 447 aa)
  N(6)-biotinyl-L-lysyl-[protein] + hydrogencarbonate + ATP = N(6)-carboxybiotinyl-L-lysyl-[protein] + ADP + phosphate + H(+)
- AccD, Acetyl-CoA carboxylase beta subunit (COG0777; EC 6.4.1.2): FRZ61_RS00990 (WP_151114531.1, 295 aa)
  hydrogencarbonate + acetyl-CoA + ATP = malonyl-CoA + ADP + phosphate + H(+)
- FabD, Malonyl CoA-acyl carrier protein transacylase (COG0331; EC 2.3.1.39): FRZ61_RS15420 (WP_151118577.1, 317 aa)
  holo-[ACP] + malonyl-CoA = malonyl-[ACP] + CoA
- FabH, 3-oxoacyl-[acyl-carrier-protein] synthase III (COG0332; EC 2.3.1.41;EC 2.3.1.180): FRZ61_RS13185 (WP_151118164.1, 325 aa)
  a fatty acyl-[ACP] + malonyl-[ACP] + H(+) = a 3-oxoacyl-[ACP] + holo-[ACP] + CO2; malonyl-[ACP] + acetyl-CoA + H(+) = 3-oxobutanoyl-[ACP] + CO2 + CoA
- FabG, 3-oxoacyl-[acyl-carrier-protein] reductase (COG1028; EC 1.1.1.100): FRZ61_RS00450 (WP_151114438.1, 267 aa), FRZ61_RS00625 (WP_225309038.1, 246 aa), FRZ61_RS01305 (WP_151114588.1, 254 aa), FRZ61_RS01315 (WP_151114589.1, 263 aa), FRZ61_RS01325 (WP_151114591.1, 257 aa), FRZ61_RS01920 (WP_151114699.1, 269 aa), FRZ61_RS03130 (WP_151114932.1, 296 aa), FRZ61_RS03975 (WP_151115087.1, 259 aa), FRZ61_RS04150 (WP_151115116.1, 306 aa), FRZ61_RS04500 (WP_151115193.1, 278 aa), FRZ61_RS04880 (WP_151115331.1, 259 aa), FRZ61_RS05120 (WP_225309123.1, 251 aa), FRZ61_RS05280 (WP_191909308.1, 258 aa), FRZ61_RS05485 (WP_151115529.1, 254 aa), FRZ61_RS06570 (WP_191909328.1, 251 aa), FRZ61_RS06575 (WP_151115901.1, 255 aa), FRZ61_RS06930 (WP_151116025.1, 244 aa), FRZ61_RS07110 (WP_151116080.1, 253 aa), FRZ61_RS08225 (WP_151116480.1, 268 aa), FRZ61_RS08240 (WP_151116486.1, 251 aa), FRZ61_RS08430 (WP_151116555.1, 251 aa), FRZ61_RS08595 (WP_151116614.1, 251 aa), FRZ61_RS08795 (WP_151116680.1, 256 aa), FRZ61_RS09240 (WP_151116849.1, 223 aa), FRZ61_RS09505 (WP_151116938.1, 264 aa), FRZ61_RS09865 (WP_151117069.1, 245 aa), FRZ61_RS09880 (WP_151117075.1, 249 aa), FRZ61_RS10585 (WP_151117329.1, 262 aa), FRZ61_RS10825 (WP_151117416.1, 257 aa), FRZ61_RS10830 (WP_151117418.1, 262 aa), FRZ61_RS11865 (WP_151117854.1, 280 aa), FRZ61_RS12560 (WP_151118047.1, 262 aa), FRZ61_RS12710 (WP_151118075.1, 259 aa), FRZ61_RS12850 (WP_151118100.1, 250 aa), FRZ61_RS12910 (WP_151118112.1, 250 aa), FRZ61_RS13070 (WP_151118142.1, 260 aa), FRZ61_RS13125 (WP_151118153.1, 328 aa), FRZ61_RS13455 (WP_151118213.1, 258 aa), FRZ61_RS13885 (WP_151118295.1, 259 aa), FRZ61_RS13990 (WP_151118315.1, 199 aa), FRZ61_RS14220 (WP_151118355.1, 255 aa), FRZ61_RS14320 (WP_191909023.1, 251 aa), FRZ61_RS14365 (WP_151118382.1, 247 aa), FRZ61_RS14370 (WP_151118383.1, 248 aa), FRZ61_RS14590 (WP_151118423.1, 241 aa), FRZ61_RS14820 (WP_151118468.1, 257 aa), FRZ61_RS15415 (WP_151120840.1, 245 aa), FRZ61_RS15480 (WP_151118588.1, 243 aa), FRZ61_RS15590 (WP_151118609.1, 290 aa), FRZ61_RS16260 (WP_085933419.1, 269 aa), FRZ61_RS16540 (WP_151118771.1, 249 aa), FRZ61_RS16600 (WP_151118782.1, 245 aa), FRZ61_RS16895 (WP_151118830.1, 251 aa), FRZ61_RS17345 (WP_151118915.1, 253 aa), FRZ61_RS17685 (WP_151118973.1, 245 aa), FRZ61_RS18735 (WP_151119159.1, 247 aa), FRZ61_RS19220 (WP_151119247.1, 246 aa), FRZ61_RS19400 (WP_151119281.1, 265 aa), FRZ61_RS19405 (WP_151119282.1, 260 aa), FRZ61_RS20460 (WP_151119472.1, 247 aa), FRZ61_RS20470 (WP_151119474.1, 254 aa), FRZ61_RS20520 (WP_151119484.1, 262 aa), FRZ61_RS20645 (WP_151119508.1, 256 aa), FRZ61_RS20735 (WP_151119525.1, 254 aa), FRZ61_RS20925 (WP_151119560.1, 261 aa), FRZ61_RS21675 (WP_225308941.1, 255 aa), FRZ61_RS21865 (WP_151119728.1, 264 aa), FRZ61_RS22260 (WP_151119798.1, 240 aa), FRZ61_RS22460 (WP_151119836.1, 252 aa), FRZ61_RS22465 (WP_151119837.1, 249 aa), FRZ61_RS22715 (WP_151119883.1, 256 aa), FRZ61_RS22900 (WP_151119916.1, 249 aa), FRZ61_RS22905 (WP_225308961.1, 262 aa), FRZ61_RS23210 (WP_151119973.1, 256 aa), FRZ61_RS23455 (WP_151120021.1, 256 aa), FRZ61_RS23905 (WP_151120121.1, 255 aa), FRZ61_RS23910 (WP_151120122.1, 247 aa), FRZ61_RS24525 (WP_151120273.1, 253 aa), FRZ61_RS24705 (WP_151120312.1, 259 aa), FRZ61_RS25540 (WP_151120465.1, 249 aa), FRZ61_RS25820 (WP_151120514.1, 262 aa)
  a (3R)-hydroxyacyl-[ACP] + NADP(+) = a 3-oxoacyl-[ACP] + NADPH + H(+)
- FabA, 3-hydroxymyristoyl/3-hydroxydecanoyl-[acyl carrier protein] dehydratase (COG0764; EC 4.2.1.59): FRZ61_RS06285 (WP_151115804.1, 150 aa), FRZ61_RS11290 (WP_151117605.1, 156 aa), FRZ61_RS14630 (WP_151118431.1, 117 aa)
  a (3R)-hydroxyacyl-[ACP] = a (2E)-enoyl-[ACP] + H2O
- FabI, Enoyl-[acyl-carrier-protein] reductase (COG0623; EC 1.3.1.9): FRZ61_RS04345 (WP_151120678.1, 268 aa), FRZ61_RS18785 (WP_151119168.1, 279 aa)
  a 2,3-saturated acyl-[ACP] + NAD(+) = a (2E)-enoyl-[ACP] + NADH + H(+)
- FabB, 3-oxoacyl-[acyl-carrier-protein] synthase (COG0304; EC 2.3.1.41): FRZ61_RS06290 (WP_151115806.1, 402 aa), FRZ61_RS06295 (WP_151115808.1, 418 aa), FRZ61_RS08205 (WP_151116472.1, 404 aa), FRZ61_RS14585 (WP_151118422.1, 408 aa), FRZ61_RS14600 (WP_151118425.1, 397 aa), FRZ61_RS15405 (WP_151118575.1, 420 aa)
  a fatty acyl-[ACP] + malonyl-[ACP] + H(+) = a 3-oxoacyl-[ACP] + holo-[ACP] + CO2
- PaaJ, Acetyl-CoA acetyltransferase (COG0183; EC 2.3.1.9): FRZ61_RS01320 (WP_151114590.1, 417 aa), FRZ61_RS03155 (WP_151114937.1, 395 aa), FRZ61_RS08805 (WP_151116684.1, 392 aa), FRZ61_RS20165 (WP_151119420.1, 427 aa), FRZ61_RS22265 (WP_151119799.1, 391 aa), FRZ61_RS23765 (WP_151120098.1, 379 aa), FRZ61_RS25565 (WP_151120469.1, 397 aa)
  2 acetyl-CoA = acetoacetyl-CoA + CoA
- FadB, 3-hydroxyacyl-CoA dehydrogenase (COG1250; EC 1.1.1.35): FRZ61_RS08790 (WP_151116678.1, 287 aa), FRZ61_RS09425 (WP_151116910.1, 286 aa), FRZ61_RS09920 (WP_151117087.1, 319 aa), FRZ61_RS12245 (WP_151117988.1, 318 aa), FRZ61_RS17865 (WP_318526345.1, 326 aa), FRZ61_RS19275 (WP_225308903.1, 304 aa), FRZ61_RS20515 (WP_151119483.1, 319 aa), FRZ61_RS22065 (WP_151119765.1, 294 aa), FRZ61_RS23770 (WP_151120099.1, 791 aa)
  a (3S)-3-hydroxyacyl-CoA + NAD(+) = a 3-oxoacyl-CoA + NADH + H(+)
- CaiD, Enoyl-CoA hydratase/carnithine racemase (COG1024; EC 4.2.1.17;EC 4.2.1.149): FRZ61_RS00635 (WP_151114470.1, 255 aa), FRZ61_RS01295 (WP_151114586.1, 263 aa), FRZ61_RS02780 (WP_151114869.1, 257 aa), FRZ61_RS03125 (WP_151114931.1, 259 aa), FRZ61_RS05950 (WP_151115694.1, 270 aa), FRZ61_RS06630 (WP_151115921.1, 262 aa), FRZ61_RS07460 (WP_191909341.1, 271 aa), FRZ61_RS08810 (WP_151116686.1, 260 aa), FRZ61_RS09255 (WP_151116855.1, 257 aa), FRZ61_RS09890 (WP_151117079.1, 254 aa), FRZ61_RS10465 (WP_151117289.1, 352 aa), FRZ61_RS11875 (WP_151117859.1, 257 aa), FRZ61_RS12990 (WP_151118128.1, 262 aa), FRZ61_RS13625 (WP_151118245.1, 261 aa), FRZ61_RS14205 (WP_151118352.1, 256 aa), FRZ61_RS14870 (WP_151118475.1, 345 aa), FRZ61_RS17765 (WP_151118988.1, 272 aa), FRZ61_RS18865 (WP_151119182.1, 262 aa), FRZ61_RS22105 (WP_151119771.1, 272 aa), FRZ61_RS22610 (WP_151119864.1, 261 aa), FRZ61_RS23770 (WP_151120099.1, 791 aa), FRZ61_RS26270 (WP_151120595.1, 258 aa)
  (1) a 4-saturated-(3S)-3-hydroxyacyl-CoA = a (3E)-enoyl-CoA + H2O. (2) a (3S)-3-hydroxyacyl-CoA = a (2E)-enoyl-CoA + H2O; (R)-carnitinyl-CoA = crotonobetainyl-CoA + H2O
- CaiA, Acyl-CoA dehydrogenase (COG1960; EC 1.3.99.-): FRZ61_RS00515 (WP_151114449.1, 589 aa), FRZ61_RS00630 (WP_151114469.1, 389 aa), FRZ61_RS00905 (WP_151114514.1, 397 aa), FRZ61_RS01310 (WP_225309048.1, 410 aa), FRZ61_RS04165 (WP_225309105.1, 471 aa), FRZ61_RS04275 (WP_151115139.1, 385 aa), FRZ61_RS04905 (WP_191909303.1, 391 aa), FRZ61_RS05940 (WP_151115690.1, 410 aa), FRZ61_RS05945 (WP_151115692.1, 377 aa), FRZ61_RS08780 (WP_151116674.1, 404 aa), FRZ61_RS09225 (WP_151116843.1, 393 aa), FRZ61_RS09885 (WP_151117077.1, 388 aa), FRZ61_RS09925 (WP_151117089.1, 386 aa), FRZ61_RS11870 (WP_151117856.1, 388 aa), FRZ61_RS11890 (WP_151117868.1, 391 aa), FRZ61_RS12270 (WP_151117993.1, 465 aa), FRZ61_RS13315 (WP_151118186.1, 406 aa), FRZ61_RS14875 (WP_151118476.1, 383 aa), FRZ61_RS16995 (WP_151118849.1, 389 aa), FRZ61_RS18270 (WP_151119078.1, 598 aa), FRZ61_RS20290 (WP_151119441.1, 399 aa), FRZ61_RS22025 (WP_225308945.1, 546 aa), FRZ61_RS23780 (WP_151120101.1, 594 aa), FRZ61_RS25815 (WP_225309011.1, 398 aa), FRZ61_RS26215 (WP_151120584.1, 563 aa)
- AcpP, Acyl carrier protein (COG0236): FRZ61_RS02980 (WP_151114904.1, 79 aa), FRZ61_RS06280 (WP_151115802.1, 93 aa), FRZ61_RS08210 (WP_151116474.1, 82 aa), FRZ61_RS11730 (WP_225309218.1, 82 aa), FRZ61_RS14645 (WP_318526341.1, 109 aa), FRZ61_RS14650 (WP_151118435.1, 86 aa), FRZ61_RS15410 (WP_151118576.1, 77 aa)
